# Sobic.001G361100 targets

Organism: Sorghum bicolor
Source: PlantRegMap
Method: promoter motif matches that lie in conserved elements or pass the FunTFBS conservation filter

Targets with a functional binding site (FunTFBS) (51):
Sobic.007G190333 Sobic.001G321900 Sobic.008G148000 Sobic.001G203900 Sobic.007G106400 Sobic.001G347300 Sobic.001G420150 Sobic.002G262250 Sobic.007G224100 Sobic.001G426000 Sobic.001G420100 Sobic.001G035100 Sobic.009G073400 Sobic.009G207200 Sobic.002G243500 Sobic.002G393400 Sobic.003G265200 Sobic.004G301700 Sobic.001G162700 Sobic.001G293300 Sobic.004G091100 Sobic.007G216300 Sobic.003G064300 Sobic.010G019300 Sobic.003G301000
Sobic.009G212400 Sobic.008G111600 Sobic.006G210500 Sobic.001G022900 Sobic.007G210801 Sobic.001G033000 Sobic.002G157400 Sobic.007G180300 Sobic.005G032300 Sobic.009G098100 Sobic.002G171700 Sobic.009G231400 Sobic.009G067000 Sobic.010G098800 Sobic.007G148400 Sobic.001G439850 Sobic.002G003300 Sobic.003G346700 Sobic.002G280200 Sobic.004G301800 Sobic.001G033100 Sobic.006G107700 Sobic.004G293400 Sobic.009G168800 Sobic.010G014100
Sobic.001G426100

Targets with a motif in a conserved element (149):
Sobic.001G040701, Sobic.001G045600, Sobic.001G051800, Sobic.001G064500, Sobic.001G088800, Sobic.001G091300, Sobic.001G101500, Sobic.001G119400, Sobic.001G139900, Sobic.001G192100, Sobic.001G217600, Sobic.001G232000, Sobic.001G243000, Sobic.001G266000, Sobic.001G292200, Sobic.001G293100, Sobic.001G350600, Sobic.001G355000, Sobic.001G393700, Sobic.001G405300, Sobic.001G410200, Sobic.001G426800, Sobic.001G432100, Sobic.001G447600, Sobic.001G462100,
Sobic.001G505100, Sobic.002G157300, Sobic.002G198100, Sobic.002G207000, Sobic.002G214600, Sobic.002G249500, Sobic.002G271100, Sobic.002G318800, Sobic.002G333600, Sobic.002G380700, Sobic.002G385900, Sobic.002G386000, Sobic.002G395500, Sobic.002G395600, Sobic.002G422900, Sobic.003G023300, Sobic.003G024400, Sobic.003G115800, Sobic.003G168700, Sobic.003G226500, Sobic.003G229000, Sobic.003G236551, Sobic.003G257650, Sobic.003G268200, Sobic.003G306300,
Sobic.003G310700, Sobic.003G318200, Sobic.003G346400, Sobic.003G360200, Sobic.003G378000, Sobic.003G380100, Sobic.003G421500, Sobic.003G422100, Sobic.004G011700, Sobic.004G013900, Sobic.004G017800, Sobic.004G020000, Sobic.004G027700, Sobic.004G027800, Sobic.004G036600, Sobic.004G055200, Sobic.004G097900, Sobic.004G100100, Sobic.004G100200, Sobic.004G128500, Sobic.004G147800, Sobic.004G155400, Sobic.004G205100, Sobic.004G219400, Sobic.004G226800,
Sobic.004G228900, Sobic.004G229000, Sobic.004G249900, Sobic.004G305900, Sobic.004G320800, Sobic.005G027350, Sobic.005G086400, Sobic.005G133750, Sobic.005G138500, Sobic.005G166900, Sobic.006G005600, Sobic.006G046900, Sobic.006G057000, Sobic.006G064200, Sobic.006G075400, Sobic.006G076100, Sobic.006G101500, Sobic.006G104000, Sobic.006G120600, Sobic.006G141500, Sobic.006G150400, Sobic.006G161400, Sobic.006G162100, Sobic.006G188400, Sobic.006G193000,
Sobic.006G199300, Sobic.006G201800, Sobic.006G221000, Sobic.006G226100, Sobic.006G258500, Sobic.006G265900, Sobic.007G023800, Sobic.007G128100, Sobic.007G145200, Sobic.007G160400, Sobic.007G173800, Sobic.007G184100, Sobic.007G197200, Sobic.007G197500, Sobic.007G203900, Sobic.008G024500, Sobic.008G095633, Sobic.008G095766, Sobic.008G136000, Sobic.008G162000, Sobic.008G169200, Sobic.008G187566, Sobic.009G004100, Sobic.009G020700, Sobic.009G030100,
Sobic.009G125800, Sobic.009G141800, Sobic.009G186800, Sobic.009G193700, Sobic.009G202101, Sobic.009G210500, Sobic.009G212900, Sobic.009G214100, Sobic.009G246200, Sobic.009G248500, Sobic.010G067700, Sobic.010G072700, Sobic.010G073700, Sobic.010G077500, Sobic.010G079300, Sobic.010G083400, Sobic.010G112600, Sobic.010G149300, Sobic.010G170600, Sobic.010G185250, Sobic.010G198900, Sobic.010G256866, Sobic.010G261100, Sobic.010G275700
